Pantothenate and CoA biosynthesis - Brevundimonas fontaquae
KEGG pathway bfq00770
Organism: Brevundimonas fontaquae (Prokaryotes > Bacteria > Alphaproteobacteria > Brevundimonas)
Genes are placed on KEGG's reference pathway by orthology. The organism may not use every step.
Only part of this genome's gene assignments is listed here.
Class: Metabolism > Metabolism of cofactors and vitamins

## Coenzyme A biosynthesis, pantothenate => CoA (module M00120, complete in this genome)
1) Pantothenate => D-4'-Phosphopantothenate. Reaction R03018.
2) D-4'-Phosphopantothenate => (R)-4'-Phosphopantothenoyl-L-cysteine. CTP + D-4'-Phosphopantothenate + L-Cysteine <=> CMP + Diphosphate + (R)-4'-Phosphopantothenoyl-L-cysteine (R04231, EC 6.3.2.5). Catalysed by phosphopantothenoylcysteine decarboxylase / phosphopantothenate---cysteine ligase: coaBC (JX001_02005).
3) (R)-4'-Phosphopantothenoyl-L-cysteine => Pantetheine 4'-phosphate. (R)-4'-Phosphopantothenoyl-L-cysteine <=> Pantetheine 4'-phosphate + CO2 (R03269, EC 4.1.1.36). Catalysed by phosphopantothenoylcysteine decarboxylase / phosphopantothenate---cysteine ligase: coaBC.
4) Pantetheine 4'-phosphate <=> Dephospho-CoA. ATP + Pantetheine 4'-phosphate <=> Diphosphate + Dephospho-CoA (R03035, EC 2.7.7.3). Catalysed by pantetheine-phosphate adenylyltransferase: coaD (JX001_07390).
5) Dephospho-CoA => CoA. Reaction R00130.

## Further reactions
- 3-Methyl-2-oxobutanoic acid => 2-Dehydropantoate. 5,10-Methylenetetrahydrofolate + 3-Methyl-2-oxobutanoic acid + H2O <=> Tetrahydrofolate + 2-Dehydropantoate (R01226, EC 2.1.2.11). Catalysed by 3-methyl-2-oxobutanoate hydroxymethyltransferase: panB (JX001_08455).
- (R)-Pantoate + beta-Alanine => Pantothenate. ATP + (R)-Pantoate + beta-Alanine <=> AMP + Diphosphate + Pantothenate (R02473, EC 6.3.2.1). Catalysed by pantoate--beta-alanine ligase: JX001_12030.
- Pantetheine 4'-phosphate <=> Dephospho-CoA. Dephospho-CoA + H2O <=> Pantetheine 4'-phosphate + AMP (R03036, EC 3.6.1.9). Catalysed by nucleoside triphosphate diphosphatase: mazG (JX001_10755).
- (S)-2-Acetolactate => (R)-2,3-Dihydroxy-3-methylbutanoate. (R)-2,3-Dihydroxy-3-methylbutanoate + NADP+ <=> (S)-2-Acetolactate + NADPH + H+ (R04439, EC 1.1.1.86). Catalysed by ketol-acid reductoisomerase: ilvC (JX001_10530), ilvC (JX001_14660).

## Modules complete in this genome
- Coenzyme A biosynthesis, pantothenate => CoA (M00120)
